One subsystem of phaeogem Aureococcus anophagefferens, a genome-scale metabolic model of Aureococcus anophagefferens: 4 reactions and 7 genes.

1. Mg-protoporphyrin IX magnesium-lyase
   ATP + protoporphyrin IX + Mg2+ + H2O -> 3 H+ + Mg-protoporphyrin + phosphate + ADP  (cytosol)
   Genes: (EGB06326) or (EGB12949)

2. S-adenosyl-L-methionine:magnesium-protoporphyrin-IX
   S-adenosyl-L-methionine + Mg-protoporphyrin -> S-adenosyl-L-homocysteine + magnesium-protoporphyrin IX 13-monomethyl ester  (cytosol)
   Genes: EGB03614

3. Uroporphyrinogen-III carboxy-lyase
   uroporphyrinogen-III + 4 H+ -> coproporphyrinogen III + 4 CO2  (cytosol)
   Genes: (EGB05543) or (EGB10056) or (EGB10979)

4. coproporphyrinogen-III:S-adenosyl-L-methionine
   2 S-adenosyl-L-methionine + coproporphyrinogen III -> protoporphyrinogen IX + 2 CO2 + 2 L-methionine + 2 5'-deoxyadenosine  (cytosol)
   Genes: EGB08501

Genes: EGB08501, EGB03614, EGB06326, EGB12949, EGB05543, EGB10056, EGB10979

Subsystem: 3,8-divinyl-chlorophyllide a biosynthesis II (anaerobic)